Organism: Carpinus fangiana
Source: MapMan bin assignment (PLAZA 5.0)

Genes assigned to this bin (1):
- Cfa020209

MapMan bin: Protein modification > phosphorylation > protein aspartate phosphatase superfamily > FCP phosphatase families > subcluster G phosphatase
Identifier: 18.4.26.1.4
Parent bin: Protein modification > phosphorylation > protein aspartate phosphatase superfamily > FCP phosphatase families
